Organism: Mus musculus
Source: Rat Genome Database disease ontology annotations
Evidence codes: ISO sequence orthology

Genes annotated directly (1):
- Tnrc6a (trinucleotide repeat containing 6a): ISO from ClinVar; ISO from OMIM

Disease: familial adult myoclonic epilepsy 6
A familial adult myoclonic epilepsy that has material basis in a heterozygous 5-bp repeat expansion in the TNRC6A gene on chromosome 16p12.1.
Identifier: DOID:0111696
Synonyms: BAFME6; benign adult familial myoclonic epilepsy 6; FAME6; familial cortical myoclonic tremor and epilepsy 6; familial cortical myoclonic tremor with epilepsy 6; FCMTE6
Parent terms: is a autosomal dominant disease; is a familial adult myoclonic epilepsy
